Pyridoxine 5'-phosphate biosynthesis in Thalassoglobus polymorphus

Class: Cofactor biosynthesis. Proteins placed by automatic annotation (unreviewed entries).

Sub-pathway: pyridoxine 5'-phosphate from D-erythrose 4-phosphate
Step 3 of 5: phosphoserine transaminase (EC 2.6.1.52). Genes: serC (Mal48_20070, A0A517QM99)
  O-phospho-L-serine + 2-oxoglutarate = 3-phosphooxypyruvate + L-glutamate [RHEA:14329]
  4-(phosphooxy)-L-threonine + 2-oxoglutarate = (R)-3-hydroxy-2-oxo-4-phosphooxybutanoate + L-glutamate [RHEA:16573]
Step 5 of 5: pyridoxine 5'-phosphate synthase (EC 2.6.99.2). Genes: pdxJ (Mal48_24960, A0A517QNM8)
  3-amino-2-oxopropyl phosphate + 1-deoxy-D-xylulose 5-phosphate = pyridoxine 5'-phosphate + phosphate + 2 H2O + H(+) [RHEA:15265]
